D-alanine biosynthesis in Agromyces kandeliae

Class: Amino-acid biosynthesis. Proteins placed by automatic annotation (unreviewed entries).

Sub-pathway: D-alanine from L-alanine
Step 1 of 1: alanine racemase (EC 5.1.1.1). Genes: alr (GJR97_11095, A0A6L5R2W5)
  L-alanine = D-alanine [RHEA:20249]
